RNA biosynthesis > organelle machinery > RNA polymerase activities > plastid-encoded RNA polymerase (PEP) complex > regulatory co-factor components > component TAC5
Allium sativum, MapMan bin assignment (PLAZA 5.0)

Identifier: 15.6.1.2.3.1
Parent bin: RNA biosynthesis > organelle machinery > RNA polymerase activities > plastid-encoded RNA polymerase (PEP) complex > regulatory co-factor components

Genes assigned to this bin (1):
- Asa7G02113
